# Heatr4
Organism: Rattus norvegicus (translated from human by orthology)
Evidence: text mining, prediction, high-throughput screens or automatic expansion of pathway diagrams; not curated as such by hand
Identifier: D3ZSB9

Text-mined or predicted regulation:
- Transcription factors without a cited paper, each regulates transcription of Heatr4: A0A8I5ZMQ8, E2f4, Egr1, Esr1, Foxa1, Hnf4a, Tfap2c [PAZAR, DoRothEA confidence D]; Gata3 [HOCOMOCO, PAZAR, DoRothEA confidence C]